Lipid metabolism > lipid degradation > triacylglycerol lipase activities > diacyl-/triacylglycerol lipase activities > lipase (OBL)
Lolium perenne, MapMan bin assignment (PLAZA 5.0)

Identifier: 5.7.1.2.3
Parent bin: Lipid metabolism > lipid degradation > triacylglycerol lipase activities > diacyl-/triacylglycerol lipase activities

Genes assigned to this bin (4):
V3.Lp_chr1_0G3912 V3.Lp_chr2_0G23072 V3.Lp_chr6_0G16902 V3.Lp_chr7_0.1G1926
